Selenocysteinyl-tRNA(Sec) biosynthesis in Lentilactobacillus kosonis

Class: Aminoacyl-tRNA biosynthesis. Proteins placed by automatic annotation (unreviewed entries).

Sub-pathway: L-seryl-tRNA(Sec) from L-serine and tRNA(Sec)
Step 1 of 1: serine--tRNA ligase (EC 6.1.1.11). Genes: serS (NBRC111893_1433, A0A401FLS1)
  tRNA(Ser) + L-serine + ATP = L-seryl-tRNA(Ser) + AMP + diphosphate + H(+) [RHEA:12292]
  tRNA(Sec) + L-serine + ATP = L-seryl-tRNA(Sec) + AMP + diphosphate + H(+) [RHEA:42580]
